MapMan bin: Protein homeostasis > protein quality control > ribosome-associated chaperone activities > NAC chaperone heterodimer > subunit beta
Species: Zostera marina
Database: MapMan bin assignment (PLAZA 5.0)
Identifier: 19.1.2.1.2
Parent bin: Protein homeostasis > protein quality control > ribosome-associated chaperone activities > NAC chaperone heterodimer

Genes assigned to this bin (2):
- Zosma01g40240
- Zosma03g20960
